UDP-α-D-galactose biosynthesis

Organism: Synechococcus sp. PCC 11901
Source: CyanoCyc_PCC11901 (gene list; steps from MetaCyc) (computationally predicted pathway/genome database)

Reaction steps:
1. UDP-α-D-glucose <=> UDP-α-D-galactose (EC 5.1.3.2; UDPGLUCEPIM-RXN)

Genes (1): FEK30_RS12905

Identifier: PWY-7344
Synonyms: UDP-α-D-galactose biosynthesis; UDP-D-galactose biosynthesis
Pathway class: UDP-sugar Biosynthesis
Part of: colanic acid building blocks biosynthesis; superpathway of UDP-glucose-derived O-antigen building blocks biosynthesis; UDP-α-D-galactofuranose biosynthesis
Linked pathways: UDP-α-D-glucose -> UDP-α-D-glucose biosynthesis
Expected taxonomic range: Eukaryota; Bacteria; Archaea
